Aromatic Acid Breakdown in Cryptosporangium arvum DSM 44712
Subsystem of EMBL GEMs Cryptosporangium arvum DSM 44712, a genome-scale metabolic model of Cryptosporangium arvum DSM 44712. It holds 3 reactions and 2 genes.
The model file names no subsystems; reactions are grouped by the subsystem or pathway that their identifiers have in BiGG, VMH, KEGG or MetaCyc, so a group may be only a fragment of its pathway.

reaction | equation | compartment | EC | gene rule | PMID
3HOXPACt2pp: HPA permease | H+ [periplasm] + 3 Hydroxyphenylacetic acid [periplasm] => H+ [cytosol] + 3 Hydroxyphenylacetic acid [cytosol] | several | - | WP_051570925.1 | -
3HPAOX: HPA monooxygenase | H+ + NADH + O2 + 3 Hydroxyphenylacetic acid => H2O + NAD+ + 3-4-Dihydroxyphenylacetate | cytosol | 1.14.14.9 | - | -
PACt1: Phenylacetic acid transport via outer membrane porin | Phenylacetic acid [extracellular space] <=> Phenylacetic acid [periplasm] | several | - | WP_035847510.1 | -

Genes: WP_051570925.1, WP_035847510.1